A KEGG organism pathway
Organism: Mycobacterium sp. MCS (Prokaryotes > Bacteria > Actinomycetota > Mycobacterium)
Derived from the reference map by orthology, which does not show that the pathway is active here.

Reactions:
- Anthranilate => Catechol. Anthranilate + Oxygen + NADH + H+ <=> Catechol + Ammonia + CO2 + NAD+ (R00823, EC 1.14.12.1). Catalysed by anthranilate 1,2-dioxygenase large subunit: Mmcs_1646; anthranilate 1,2-dioxygenase small subunit: Mmcs_1647.
- Anthranilate => Catechol. Anthranilate + Oxygen + NADPH + H+ <=> Catechol + Ammonia + CO2 + NADP+ (R00825, EC 1.14.12.1). Catalysed by anthranilate 1,2-dioxygenase large subunit: Mmcs_1646; anthranilate 1,2-dioxygenase small subunit: Mmcs_1647.
- Benzoyl phosphate => Benzoate. Benzoyl phosphate + H2O <=> Benzoate + Orthophosphate (R01421, EC 3.6.1.7). Catalysed by acylphosphatase: Mmcs_1952.
- Crotonoyl-CoA => (S)-3-Hydroxybutanoyl-CoA. (S)-3-Hydroxybutanoyl-CoA <=> Crotonoyl-CoA + H2O (R03026, EC 4.2.1.17). Catalysed by enoyl-CoA hydratase: Mmcs_1858, Mmcs_2445, Mmcs_3623, Mmcs_4156.
- Thiobenzamide => Thiobenzamide S-oxide. Thiobenzamide + Oxygen + NADPH + H+ <=> Thiobenzamide S-oxide + NADP+ + H2O (R07836, EC 1.14.13.-). Catalysed by monooxygenase: Mmcs_5057.
- Thiobenzamide S-oxide => Thiobenzamide S,S-dioxide. Thiobenzamide S-oxide + NADPH + H+ + Oxygen <=> Thiobenzamide S,S-dioxide + NADP+ + H2O (R07837, EC 1.14.13.-). Catalysed by monooxygenase: Mmcs_5057.
- Benzamide => Benzoate. Benzamide + H2O <=> Benzoate + Ammonia (R05590, EC 3.5.1.4). Catalysed by amidase: Mmcs_1995, Mmcs_2705, Mmcs_3451, Mmcs_5150, Mmcs_5293.

Compounds on the reference map, across all species:
Catechol; Anthranilate; Phenol; 4-Hydroxybenzoate; Benzoate; 2,3-Dihydroxybenzoate; 3,4-Dihydroxybenzoate; Benzaldehyde; Aniline; p-Benzoquinone; Benzoyl-CoA; Hydroquinone; 4-Aminobenzoate; 3-Hydroxyanthranilate; 4-Hydroxybenzaldehyde; 4-Hydroxy-3-methoxy-benzaldehyde; 4-Nitrophenol; Crotonoyl-CoA; 1,2,3-Trihydroxybenzene; (S)-3-Hydroxybutanoyl-CoA; Gallate; o-Methoxyphenol; (R)-Mandelate; (S)-Mandelate; 2-Aminophenol; alpha-Oxo-benzeneacetic acid; Phloroglucinol; 2-Maleylacetate; 4-Nitrocatechol; Anthraniloyl-CoA; 4-Hydroxyaniline; Hydroxylaminobenzene; Phenolic phosphate; Benzene-1,2,4-triol; 4-Hydroxybenzoyl-CoA; (S)-4-Hydroxymandelate; 4-Nitrophenyl phosphate; 4-Hydroxyphenylglyoxylate; 2-Pyrone-4,6-dicarboxylate; 2-Aminomuconate semialdehyde; (1E)-4-Oxobut-1-ene-1,2,4-tricarboxylate; 4-Carboxy-2-hydroxymuconate semialdehyde; 2-Amino-5-oxocyclohex-1-enecarbonyl-CoA; 3-O-Methylgallate; Benzoyl phosphate; Vanillyl alcohol; 4-Aminobenzenesulfonate; Terephthalate; Parathion; Aminoparathion; Paraoxon; Diethylthiophosphoric acid; Diethylphosphoric acid; Vanillate; 4-Carboxy-4'-sulfoazobenzene; 4-Sulfocatechol; 3-Sulfomuconate; 4-Sulfolactone; Dihydrophloroglucinol; Nitrobenzene; Nitrosobenzene; 2-Hydroxy-1,4-benzoquinone; (R)-Mandelamide; 1,4-Cyclohexanedione; Benzonitrile; Benzamide; Syringic acid; 3-Nitrophenol; 3-Hydroxyaminophenol; Aminohydroquinone; Phenylboronic acid; o-Nitrobenzoate; o-Hydroxylaminobenzoate; Cyclopropanecarboxylate; Cyclopropanecarboxyl-CoA; 3-Hydroxy-5-oxohexanoate; 3-Hydroxy-5-oxohexanoyl-CoA; Thiobenzamide; Thiobenzamide S-oxide; Thiobenzamide S,S-dioxide; 5-Carboxyvanillic acid; 4-Carboxy-2-hydroxy-6-methoxy-6-oxohexa-2,4-dienoate; 5,5'-Dehydrodivanillate; 2,2',3-Trihydroxy-3'-methoxy-5,5'-dicarboxybiphenyl; 4-[2-(5-Carboxy-2-hydroxy-3-methoxyphenyl)-2-oxoethylidene]-2-hydroxy-2-pentenedioate; 4-Aminocatechol; 4-Nitrobenzoate; 4-Hydroxylaminobenzoate

Name of this pathway: Aminobenzoate degradation - Mycobacterium sp. MCS
KEGG pathway mmc00627
Class: Metabolism > Xenobiotics biodegradation and metabolism

Related pathways:
- Benzoate degradation; Tryptophan metabolism
